A KEGG organism pathway
Organism: Streptomyces vietnamensis (Prokaryotes > Bacteria > Actinomycetota > Streptomyces)
Genes are placed on KEGG's reference pathway by orthology. The organism may not use every step.

[Reactions]
3-Oxo-OPC8-CoA => OPC6-CoA. OPC6-CoA + Acetyl-CoA <=> CoA + 3-Oxo-OPC8-CoA (R07891, EC 2.3.1.16). Catalysed by acetyl-CoA acyltransferase: SVTN_11275, SVTN_11580, SVTN_29160, SVTN_35815.
3-Oxo-OPC6-CoA => OPC4-CoA. OPC4-CoA + Acetyl-CoA <=> CoA + 3-Oxo-OPC6-CoA (R07895, EC 2.3.1.16). Catalysed by acetyl-CoA acyltransferase: SVTN_11275, SVTN_11580, SVTN_29160, SVTN_35815.
3-Oxo-OPC4-CoA => (+)-7-Isojasmonic acid CoA. (+)-7-Isojasmonic acid CoA + Acetyl-CoA <=> CoA + 3-Oxo-OPC4-CoA (R07899, EC 2.3.1.16). Catalysed by acetyl-CoA acyltransferase: SVTN_11275, SVTN_11580, SVTN_29160, SVTN_35815.

This pathway is alpha-Linolenic acid metabolism - Streptomyces vietnamensis.
KEGG pathway svt00592
Class: Metabolism > Lipid metabolism
